One subsystem of Klebsiella_quasipneumoniae_IF1SW_B2 (RamanLab/Metabolic-Modelling-of-the-ISS-Microbiome), a genome-scale metabolic model of Klebsiella quasipneumoniae: 13 reactions.
The model file names no subsystems; reactions are grouped by the subsystem or pathway that their identifiers have in BiGG, VMH, KEGG or MetaCyc, so a group may be only a fragment of its pathway.

- H2O [cytosol] -> H2O [extracellular space]. H2Ot5, no gene assigned.
- Niacin [cytosol] -> Niacin [extracellular space]. Nicotinate transport (Plasma membrane), no gene assigned.
- S-Adenosyl-L-methionine [extracellular space] + H+ [extracellular space] -> H+ [cytosol] + S-Adenosyl-L-methionine [cytosol]. S-adenosylmethionine permease SAM3, no gene assigned.
- H2O [cytosol] + meso-2,6-Diaminopimelate [extracellular space] + ATP [cytosol] -> Phosphate [cytosol] + ADP [cytosol] + H+ [cytosol] + meso-2,6-Diaminopimelate [cytosol]. M-diaminopimelic acid ABC transport (EC 7.4.2.-), no gene assigned.
- Spermidine [extracellular space] + H+ [cytosol] -> H+ [extracellular space] + Spermidine [cytosol]. spermidine transport in via proton antiport, no gene assigned.
- Lanosterol [extracellular space] -> Lanosterol [cytosol]. ATP-dependent permease AUS1, no gene assigned.
- NADP [extracellular space] -> NADP [cytosol]. NADP transporter, no gene assigned.
- N2 [cytosol] -> N2 [extracellular space]. Nitrogen exchange, diffusion, no gene assigned.
- Allantoate [extracellular space] -> Allantoate [cytosol]. Allantoate permease, no gene assigned.
- L-Phenylalanine [extracellular space] + H+ [extracellular space] -> L-Phenylalanine [cytosol] + H+ [cytosol]. PHEt6 (EC 2.A.3.1.-), no gene assigned.
- H+ [extracellular space] + Deoxyguanosine [extracellular space] -> Deoxyguanosine [cytosol] + H+ [cytosol]. deoxyguanosine transport in via proton symport, no gene assigned.
- H+ [extracellular space] + Thiamin [extracellular space] -> H+ [cytosol] + Thiamin [cytosol]. Thiamine transporter, no gene assigned.
- TTP [extracellular space] -> TTP [cytosol]. dTTP reversible uniport, no gene assigned.

Subsystem: Transport, extracellular